Organism: Rattus norvegicus (translated from human by orthology)
Evidence: text mining, prediction, high-throughput screens or automatic expansion of pathway diagrams; not curated as such by hand

Text-mined or predicted regulation:
1. Transcription factors without a cited paper, each regulates transcription of [this gene product]: E2f4 [PAZAR, DoRothEA confidence D]

Target: Zdhhc23
Identifier: Q76IC6
Protein name: Palmitoyltransferase ZDHHC23